Organism: Limosilactobacillus secaliphilus. Proteins placed by automatic annotation (unreviewed entries).

Sub-pathway: sn-glycerol 3-phosphate from glycerol
Step 1 of 1: glycerol kinase (EC 2.7.1.30). Genes: glpK (IV45_GL000052, A0A0R2I1E2)
  glycerol + ATP = sn-glycerol 3-phosphate + ADP + H(+) [RHEA:21644]

Pathway: glycerol degradation via glycerol kinase pathway (polyol metabolism) in Limosilactobacillus secaliphilus.
